YL32 (AGStecher/OMM12-Resource): ARGDEGRAD-PWY2
Organism: Enterocloster clostridioformis
4 reactions and 4 genes.

1. ATP:carbamate phosphotransferase (rxn00114_c0), EC 2.7.2.2
   CO2 + ATP + NH3 <=> 2 H+ + ADP + Carbamoylphosphate  (cytosol)
   Genes: QQQ98814_1 or QQQ99488_1 or QQR02297_1

2. ATP:carbamate phosphotransferase (rxn01016_c0), EC 2.7.2.2
   ATP + Carbamate <=> ADP + Carbamoylphosphate  (cytosol)
   Genes: QQQ98814_1 or QQQ99488_1 or QQR02297_1

3. Carbamoyl-phosphate:L-ornithine carbamoyltransferase (rxn01019_c0), EC 2.1.3.3
   Carbamoylphosphate + Ornithine => Phosphate + H+ + Citrulline  (cytosol)
   Genes: QQQ99881_1

4. L-Arginine iminohydrolase (rxn00395_c0), EC 3.5.3.6
   H2O + L-Arginine => NH3 + Citrulline  (cytosol)

Genes: QQQ98814_1, QQQ99488_1, QQR02297_1, QQQ99881_1